One subsystem of AGORA2 Bacillus subtilis subsp subtilis str RO NN 1, a genome-scale metabolic model of Bacillus subtilis subsp subtilis str RO NN 1, version 2.01: 8 reactions and 9 genes.

reaction | equation | compartment | EC | gene rule | PMID
acetyl-CoA C-acyltransferase (butanoyl-CoA) (r) | Acetyl-CoA + Butanoyl-CoA <-> 3-Oxohexanoyl-CoA + CoA | cytosol | 2.3.1.16 | I33_RS11650 or (I33_RS05475 or I33_RS15760) or (I33_RS15760 or I33_RS05475) | -
acetyl-CoA C-acyltransferase (hexanoyl-CoA) (r) | Acetyl-CoA + Hexanoyl-CoA (n-C6:0CoA) <-> 3-Oxooctanoyl-CoA + CoA | cytosol | 2.3.1.16 | I33_RS11650 or (I33_RS15760 or I33_RS05475) | -
acetyl-CoA C-acyltransferase (octanoyl-CoA) (r) | Acetyl-CoA + Octanoyl-CoA (n-C8:0CoA) <-> 3-Oxodecanoyl-CoA + CoA | cytosol | 2.3.1.16 | I33_RS11650 or (I33_RS05475 or I33_RS15760) | -
acetyl-CoA C-acyltransferase (decanoyl-CoA) (r) | Acetyl-CoA + Decanoyl-CoA (n-C10:0CoA) <-> 3-Oxododecanoyl-CoA + CoA | cytosol | 2.3.1.16 | I33_RS11650 or (I33_RS15760 or I33_RS05475) | -
acetyl-CoA C-acyltransferase (dodecanoyl-CoA) (r) | Acetyl-CoA + Dodecanoyl-CoA (n-C12:0CoA) <-> 3-Oxotetradecanoyl-CoA + CoA | cytosol | 2.3.1.16 | I33_RS11650 or (I33_RS05475 or I33_RS15760) | -
acetyl-CoA C-acyltransferase (tetradecanoyl-CoA) (r) | Acetyl-CoA + Tetradecanoyl-CoA (n-C14:0CoA) <-> 3-oxopalmitoyl-CoA(4-) + CoA | cytosol | 2.3.1.16 | I33_RS11650 or (I33_RS15760 or I33_RS05475) | -
Acetyl Coenzyme A Acp Transacylase | acyl carrier protein + Acetyl-CoA <-> Acetyl-ACP + CoA | cytosol | 2.3.1.38 | I33_RS05940 and I33_RS05935 | -
Malonyl Coenzyme A-Acp Transacylase | acyl carrier protein + Malonyl-CoA <-> CoA + Malonyl-[acyl-carrier protein] | cytosol | 2.3.1.85 | I33_RS08905 or I33_RS08900 or I33_RS08895 or I33_RS08295 | -

Genes: I33_RS11650, I33_RS05475, I33_RS15760, I33_RS05940, I33_RS05935, I33_RS08905, I33_RS08900, I33_RS08895, I33_RS08295

Subsystem: Fatty acid oxidation